A KEGG organism pathway
Organism: Limnohabitans sp. 63ED37-2 (Prokaryotes > Bacteria > Betaproteobacteria > Limnohabitans)
The steps and any description are KEGG's general ones. This genome's genes are matched to them by orthology.

Reactions
  Links (2S)-2,3-Dihydroxypropane-1-sulfonate and 2-Oxo-3-hydroxypropane-1-sulfonate. (2S)-2,3-Dihydroxypropane-1-sulfonate + NADP+ <=> 2-Oxo-3-hydroxypropane-1-sulfonate + NADPH + H+ (R13574, EC 1.1.1.-). Catalysed by (S)-2,3-Dihydroxypropane-1-sulfonate 2-dehydrogenase: gno_1 (L63ED372_00901).
  Links 2-Oxo-3-hydroxypropane-1-sulfonate and (R)-2,3-Dihydroxypropane-1-sulfonate. 2-Oxo-3-hydroxypropane-1-sulfonate + NADH + H+ <=> (R)-2,3-Dihydroxypropane-1-sulfonate + NAD+ (R13575, EC 1.1.1.-). Catalysed by (R)-2,3-Dihydroxypropane-1-sulfonate 2-dehydrogenase: tdh (L63ED372_00899).
  Links (R)-2,3-Dihydroxypropane-1-sulfonate and (2R)-3-Sulfolactate. (R)-2,3-Dihydroxypropane-1-sulfonate + 2 NAD+ + H2O <=> (2R)-3-Sulfolactate + 2 NADH + 2 H+ (R09545, EC 1.1.1.308). Catalysed by sulfopropanediol 3-dehydrogenase: hpsN (L63ED372_00902).
  (2R)-3-Sulfolactate <=> 3-Sulfopyruvate. (2R)-3-Sulfolactate + NAD+ <=> 3-Sulfopyruvate + NADH + H+ (R07136, EC 1.1.1.37). Catalysed by malate dehydrogenase: mdh (L63ED372_01915).
  Links (2R)-3-Sulfolactate and Pyruvate. (2R)-3-Sulfolactate <=> Pyruvate + HSO3- (R07633, EC 4.4.1.24). Catalysed by (2R)-sulfolactate sulfo-lyase subunit alpha: suyA (L63ED372_00898); (2R)-sulfolactate sulfo-lyase subunit beta: suyB (L63ED372_00897).

The pathway described above: Sulfoquinovose metabolism - Limnohabitans sp. 63ED37-2
KEGG pathway lih00566
